EMBL GEMs Rhizobium undicola ORS 992 ATCC 700741: Nucleotides and nucleic acids
Organism: Rhizobium undicola ORS 992 ATCC 700741
6 reactions and 6 genes.
The model file names no subsystems; reactions are grouped by the subsystem or pathway that their identifiers have in BiGG, VMH, KEGG or MetaCyc, so a group may be only a fragment of its pathway.

1. 3  nucleotidase  3  AMP (3NUCLE1), EC 3.1.3.6
   H2O + 3'-AMP => Adenosine + Phosphate  (cytosol)
   Genes: WP_037066407.1

2. 3  nucleotidase  3  UMP (3NUCLE2), EC 3.1.3.6
   H2O + 3'-UMP => Phosphate + Uridine  (cytosol)
   Genes: WP_037066407.1

3. 3  nucleotidase  3  cMP (3NUCLE3), EC 3.1.3.6
   H2O + 3'-cmp => Cytidine + Phosphate  (cytosol)
   Genes: WP_037066407.1

4. 3  nucleotidase  guanosine 3  phosphate (3NUCLE4), EC 3.1.3.6
   H2O + 3'-GMP => Guanosine + Phosphate  (cytosol)
   Genes: WP_037066407.1

5. Phosphoribosylformylglycinamidine synthase (PRFGS_1), EC 6.3.5.3
   ATP + N2-Formyl-N1-(5-phospho-D-ribosyl)glycinamide + L-Glutamine + H2O => ADP + 2-(Formamido)-N1-(5-phospho-D-ribosyl)acetamidine + L-Glutamate + 2 H+ + Phosphate  (cytosol)
   Genes: WP_027486328.1 and WP_027486329.1 and WP_027489126.1

6. Uricase (URIC), EC 1.7.3.3
   2 H2O + O2 + Urate => Allantoin + CO2 + Hydrogen peroxide  (cytosol)
   Genes: WP_027488732.1 or WP_027488735.1

Genes: WP_037066407.1, WP_027486328.1, WP_027486329.1, WP_027489126.1, WP_027488732.1, WP_027488735.1